MapMan bin: Protein translocation > mitochondrion > inner mitochondrion membrane presequence-dependent insertion system > insertase component
Species: Galdieria sulphuraria
Database: MapMan bin assignment (Mercator4 X4, Ensembl Plants 39)
Identifier: 23.2.5.1
Parent bin: Protein translocation > mitochondrion > inner mitochondrion membrane presequence-dependent insertion system

Genes assigned to this bin (2):
- Gasu_04560 (preprotein translocase, Oxa1 family)
- Gasu_26810 (preprotein translocase, Oxa1 family)
